Biosynthesis of secondary metabolites in Kluyveromyces marxianus (part 6 of 6)
Subsystem of ecModel_batch_improved (Yeast-Species-GEMs, ec_Kluyveromyces_marxianus_GEM), a genome-scale metabolic model of Kluyveromyces marxianus. It holds 937 reactions and 256 genes.

788. TAG lipase (1-16:1, 2-18:1, 3-18:1), lipid particle (No2) (r_3287No2)
   1.7738e-06 prot_W0T7F0 [cytoplasm] + pmet_r_3287 [lipid particle] → H+ [lipid particle] + oleate [lipid particle] + diglyceride (1-16:1, 2-18:1) [lipid particle]
   Genes: W0T7F0_KLUMD

789. TAG lipase (1-16:1, 2-18:1, 3-18:1), lipid particle (No3) (r_3287No3)
   1.7738e-06 prot_W0T3Z8 [cytoplasm] + pmet_r_3287 [lipid particle] → H+ [lipid particle] + oleate [lipid particle] + diglyceride (1-16:1, 2-18:1) [lipid particle]
   Genes: W0T3Z8_KLUMD

790. TAG lipase (1-18:0, 2-18:1, 3-16:0), lipid particle (arm) (arm_r_3288)
   triglyceride (1-18:0, 2-18:1, 3-16:0) + H2O → pmet_r_3288  (lipid particle)
   Genes: W0T5P9_KLUMD or W0T7F0_KLUMD or W0T3Z8_KLUMD

791. TAG lipase (1-18:0, 2-18:1, 3-16:0), lipid particle (No1) (r_3288No1)
   1.7738e-06 prot_W0T5P9 [cytoplasm] + pmet_r_3288 [lipid particle] → H+ [lipid particle] + palmitate [lipid particle] + diglyceride (1-18:0, 2-18:1) [lipid particle]
   Genes: W0T5P9_KLUMD

792. TAG lipase (1-18:0, 2-18:1, 3-16:0), lipid particle (No2) (r_3288No2)
   1.7738e-06 prot_W0T7F0 [cytoplasm] + pmet_r_3288 [lipid particle] → H+ [lipid particle] + palmitate [lipid particle] + diglyceride (1-18:0, 2-18:1) [lipid particle]
   Genes: W0T7F0_KLUMD

793. TAG lipase (1-18:0, 2-18:1, 3-16:0), lipid particle (No3) (r_3288No3)
   1.7738e-06 prot_W0T3Z8 [cytoplasm] + pmet_r_3288 [lipid particle] → H+ [lipid particle] + palmitate [lipid particle] + diglyceride (1-18:0, 2-18:1) [lipid particle]
   Genes: W0T3Z8_KLUMD

794. TAG lipase (1-18:0, 2-18:1, 3-16:1), lipid particle (arm) (arm_r_3289)
   triglyceride (1-18:0, 2-18:1, 3-16:1) + H2O → pmet_r_3289  (lipid particle)
   Genes: W0T5P9_KLUMD or W0T7F0_KLUMD or W0T3Z8_KLUMD

795. TAG lipase (1-18:0, 2-18:1, 3-16:1), lipid particle (No1) (r_3289No1)
   1.7738e-06 prot_W0T5P9 [cytoplasm] + pmet_r_3289 [lipid particle] → H+ [lipid particle] + palmitoleate [lipid particle] + diglyceride (1-18:0, 2-18:1) [lipid particle]
   Genes: W0T5P9_KLUMD

796. TAG lipase (1-18:0, 2-18:1, 3-16:1), lipid particle (No2) (r_3289No2)
   1.7738e-06 prot_W0T7F0 [cytoplasm] + pmet_r_3289 [lipid particle] → H+ [lipid particle] + palmitoleate [lipid particle] + diglyceride (1-18:0, 2-18:1) [lipid particle]
   Genes: W0T7F0_KLUMD

797. TAG lipase (1-18:0, 2-18:1, 3-16:1), lipid particle (No3) (r_3289No3)
   1.7738e-06 prot_W0T3Z8 [cytoplasm] + pmet_r_3289 [lipid particle] → H+ [lipid particle] + palmitoleate [lipid particle] + diglyceride (1-18:0, 2-18:1) [lipid particle]
   Genes: W0T3Z8_KLUMD

798. TAG lipase (1-18:0, 2-18:1, 3-18:0), lipid particle (arm) (arm_r_3290)
   triglyceride (1-18:0, 2-18:1, 3-18:0) + H2O → pmet_r_3290  (lipid particle)
   Genes: W0T5P9_KLUMD or W0T7F0_KLUMD or W0T3Z8_KLUMD

799. TAG lipase (1-18:0, 2-18:1, 3-18:0), lipid particle (No1) (r_3290No1)
   1.7738e-06 prot_W0T5P9 [cytoplasm] + pmet_r_3290 [lipid particle] → H+ [lipid particle] + stearate [lipid particle] + diglyceride (1-18:0, 2-18:1) [lipid particle]
   Genes: W0T5P9_KLUMD

800. TAG lipase (1-18:0, 2-18:1, 3-18:0), lipid particle (No2) (r_3290No2)
   1.7738e-06 prot_W0T7F0 [cytoplasm] + pmet_r_3290 [lipid particle] → H+ [lipid particle] + stearate [lipid particle] + diglyceride (1-18:0, 2-18:1) [lipid particle]
   Genes: W0T7F0_KLUMD

801. TAG lipase (1-18:0, 2-18:1, 3-18:0), lipid particle (No3) (r_3290No3)
   1.7738e-06 prot_W0T3Z8 [cytoplasm] + pmet_r_3290 [lipid particle] → H+ [lipid particle] + stearate [lipid particle] + diglyceride (1-18:0, 2-18:1) [lipid particle]
   Genes: W0T3Z8_KLUMD

802. TAG lipase (1-18:0, 2-18:1, 3-18:1), lipid particle (arm) (arm_r_3291)
   triglyceride (1-18:0, 2-18:1, 3-18:1) + H2O → pmet_r_3291  (lipid particle)
   Genes: W0T5P9_KLUMD or W0T7F0_KLUMD or W0T3Z8_KLUMD

803. TAG lipase (1-18:0, 2-18:1, 3-18:1), lipid particle (No1) (r_3291No1)
   1.7738e-06 prot_W0T5P9 [cytoplasm] + pmet_r_3291 [lipid particle] → H+ [lipid particle] + oleate [lipid particle] + diglyceride (1-18:0, 2-18:1) [lipid particle]
   Genes: W0T5P9_KLUMD

804. TAG lipase (1-18:0, 2-18:1, 3-18:1), lipid particle (No2) (r_3291No2)
   1.7738e-06 prot_W0T7F0 [cytoplasm] + pmet_r_3291 [lipid particle] → H+ [lipid particle] + oleate [lipid particle] + diglyceride (1-18:0, 2-18:1) [lipid particle]
   Genes: W0T7F0_KLUMD

805. TAG lipase (1-18:0, 2-18:1, 3-18:1), lipid particle (No3) (r_3291No3)
   1.7738e-06 prot_W0T3Z8 [cytoplasm] + pmet_r_3291 [lipid particle] → H+ [lipid particle] + oleate [lipid particle] + diglyceride (1-18:0, 2-18:1) [lipid particle]
   Genes: W0T3Z8_KLUMD

806. TAG lipase (1-18:1, 2-18:1, 3-16:0), lipid particle (arm) (arm_r_3292)
   triglyceride (1-18:1, 2-18:1, 3-16:0) + H2O → pmet_r_3292  (lipid particle)
   Genes: W0T5P9_KLUMD or W0T7F0_KLUMD or W0T3Z8_KLUMD

807. TAG lipase (1-18:1, 2-18:1, 3-16:0), lipid particle (No1) (r_3292No1)
   1.7738e-06 prot_W0T5P9 [cytoplasm] + pmet_r_3292 [lipid particle] → H+ [lipid particle] + palmitate [lipid particle] + diglyceride (1-18:1, 2-18:1) [lipid particle]
   Genes: W0T5P9_KLUMD

808. TAG lipase (1-18:1, 2-18:1, 3-16:0), lipid particle (No2) (r_3292No2)
   1.7738e-06 prot_W0T7F0 [cytoplasm] + pmet_r_3292 [lipid particle] → H+ [lipid particle] + palmitate [lipid particle] + diglyceride (1-18:1, 2-18:1) [lipid particle]
   Genes: W0T7F0_KLUMD

809. TAG lipase (1-18:1, 2-18:1, 3-16:0), lipid particle (No3) (r_3292No3)
   1.7738e-06 prot_W0T3Z8 [cytoplasm] + pmet_r_3292 [lipid particle] → H+ [lipid particle] + palmitate [lipid particle] + diglyceride (1-18:1, 2-18:1) [lipid particle]
   Genes: W0T3Z8_KLUMD

810. TAG lipase (1-18:1, 2-18:1, 3-16:1), lipid particle (arm) (arm_r_3293)
   triglyceride (1-18:1, 2-18:1, 3-16:1) + H2O → pmet_r_3293  (lipid particle)
   Genes: W0T5P9_KLUMD or W0T7F0_KLUMD or W0T3Z8_KLUMD

811. TAG lipase (1-18:1, 2-18:1, 3-16:1), lipid particle (No1) (r_3293No1)
   1.7738e-06 prot_W0T5P9 [cytoplasm] + pmet_r_3293 [lipid particle] → H+ [lipid particle] + palmitoleate [lipid particle] + diglyceride (1-18:1, 2-18:1) [lipid particle]
   Genes: W0T5P9_KLUMD

812. TAG lipase (1-18:1, 2-18:1, 3-16:1), lipid particle (No2) (r_3293No2)
   1.7738e-06 prot_W0T7F0 [cytoplasm] + pmet_r_3293 [lipid particle] → H+ [lipid particle] + palmitoleate [lipid particle] + diglyceride (1-18:1, 2-18:1) [lipid particle]
   Genes: W0T7F0_KLUMD

813. TAG lipase (1-18:1, 2-18:1, 3-16:1), lipid particle (No3) (r_3293No3)
   1.7738e-06 prot_W0T3Z8 [cytoplasm] + pmet_r_3293 [lipid particle] → H+ [lipid particle] + palmitoleate [lipid particle] + diglyceride (1-18:1, 2-18:1) [lipid particle]
   Genes: W0T3Z8_KLUMD

814. TAG lipase (1-18:1, 2-18:1, 3-18:0), lipid particle (arm) (arm_r_3294)
   triglyceride (1-18:1, 2-18:1, 3-18:0) + H2O → pmet_r_3294  (lipid particle)
   Genes: W0T5P9_KLUMD or W0T7F0_KLUMD or W0T3Z8_KLUMD

815. TAG lipase (1-18:1, 2-18:1, 3-18:0), lipid particle (No1) (r_3294No1)
   1.7738e-06 prot_W0T5P9 [cytoplasm] + pmet_r_3294 [lipid particle] → H+ [lipid particle] + stearate [lipid particle] + diglyceride (1-18:1, 2-18:1) [lipid particle]
   Genes: W0T5P9_KLUMD

816. TAG lipase (1-18:1, 2-18:1, 3-18:0), lipid particle (No2) (r_3294No2)
   1.7738e-06 prot_W0T7F0 [cytoplasm] + pmet_r_3294 [lipid particle] → H+ [lipid particle] + stearate [lipid particle] + diglyceride (1-18:1, 2-18:1) [lipid particle]
   Genes: W0T7F0_KLUMD

817. TAG lipase (1-18:1, 2-18:1, 3-18:0), lipid particle (No3) (r_3294No3)
   1.7738e-06 prot_W0T3Z8 [cytoplasm] + pmet_r_3294 [lipid particle] → H+ [lipid particle] + stearate [lipid particle] + diglyceride (1-18:1, 2-18:1) [lipid particle]
   Genes: W0T3Z8_KLUMD

818. TAG lipase (1-18:1, 2-18:1, 3-18:1), lipid particle (arm) (arm_r_3295)
   triglyceride (1-18:1, 2-18:1, 3-18:1) + H2O → pmet_r_3295  (lipid particle)
   Genes: W0T5P9_KLUMD or W0T7F0_KLUMD or W0T3Z8_KLUMD

819. TAG lipase (1-18:1, 2-18:1, 3-18:1), lipid particle (No1) (r_3295No1)
   1.7738e-06 prot_W0T5P9 [cytoplasm] + pmet_r_3295 [lipid particle] → H+ [lipid particle] + oleate [lipid particle] + diglyceride (1-18:1, 2-18:1) [lipid particle]
   Genes: W0T5P9_KLUMD

820. TAG lipase (1-18:1, 2-18:1, 3-18:1), lipid particle (No2) (r_3295No2)
   1.7738e-06 prot_W0T7F0 [cytoplasm] + pmet_r_3295 [lipid particle] → H+ [lipid particle] + oleate [lipid particle] + diglyceride (1-18:1, 2-18:1) [lipid particle]
   Genes: W0T7F0_KLUMD

821. TAG lipase (1-18:1, 2-18:1, 3-18:1), lipid particle (No3) (r_3295No3)
   1.7738e-06 prot_W0T3Z8 [cytoplasm] + pmet_r_3295 [lipid particle] → H+ [lipid particle] + oleate [lipid particle] + diglyceride (1-18:1, 2-18:1) [lipid particle]
   Genes: W0T3Z8_KLUMD

822. PC phospholipase A2 (1-16:0, 2-16:1), lipid particle (No1) (r_3316No1)
   H2O [lipid particle] + phosphatidylcholine (1-16:0, 2-16:1) [lipid particle] + 1.7738e-06 prot_W0T7F0 [cytoplasm] → H+ [lipid particle] + palmitoleate [lipid particle] + 1-acylglycerophosphocholine (16:0) [lipid particle]
   Genes: W0T7F0_KLUMD

823. PC phospholipase A2 (1-16:1, 2-16:1), lipid particle (No1) (r_3317No1)
   H2O [lipid particle] + phosphatidylcholine (1-16:1, 2-16:1) [lipid particle] + 1.7738e-06 prot_W0T7F0 [cytoplasm] → H+ [lipid particle] + palmitoleate [lipid particle] + 1-acylglycerophosphocholine (16:1) [lipid particle]
   Genes: W0T7F0_KLUMD

824. PC phospholipase A2 (1-18:0, 2-16:1), lipid particle (No1) (r_3318No1)
   H2O [lipid particle] + phosphatidylcholine (1-18:0, 2-16:1) [lipid particle] + 1.7738e-06 prot_W0T7F0 [cytoplasm] → H+ [lipid particle] + palmitoleate [lipid particle] + 1-acylglycerophosphocholine (18:0) [lipid particle]
   Genes: W0T7F0_KLUMD

825. PC phospholipase A2 (1-18:1, 2-16:1), lipid particle (No1) (r_3319No1)
   H2O [lipid particle] + phosphatidylcholine (1-18:1, 2-16:1) [lipid particle] + 1.7738e-06 prot_W0T7F0 [cytoplasm] → H+ [lipid particle] + palmitoleate [lipid particle] + 1-acylglycerophosphocholine (18:1) [lipid particle]
   Genes: W0T7F0_KLUMD

826. PC phospholipase A2 (1-16:0, 2-18:1), lipid particle (No1) (r_3320No1)
   H2O [lipid particle] + phosphatidylcholine (1-16:0, 2-18:1) [lipid particle] + 1.7738e-06 prot_W0T7F0 [cytoplasm] → H+ [lipid particle] + oleate [lipid particle] + 1-acylglycerophosphocholine (16:0) [lipid particle]
   Genes: W0T7F0_KLUMD

827. PC phospholipase A2 (1-16:1, 2-18:1), lipid particle (No1) (r_3321No1)
   H2O [lipid particle] + phosphatidylcholine (1-16:1, 2-18:1) [lipid particle] + 1.7738e-06 prot_W0T7F0 [cytoplasm] → H+ [lipid particle] + oleate [lipid particle] + 1-acylglycerophosphocholine (16:1) [lipid particle]
   Genes: W0T7F0_KLUMD

828. PC phospholipase A2 (1-18:0, 2-18:1), lipid particle (No1) (r_3322No1)
   H2O [lipid particle] + phosphatidylcholine (1-18:0, 2-18:1) [lipid particle] + 1.7738e-06 prot_W0T7F0 [cytoplasm] → H+ [lipid particle] + oleate [lipid particle] + 1-acylglycerophosphocholine (18:0) [lipid particle]
   Genes: W0T7F0_KLUMD

829. PC phospholipase A2 (1-18:1, 2-18:1), lipid particle (No1) (r_3323No1)
   H2O [lipid particle] + phosphatidylcholine (1-18:1, 2-18:1) [lipid particle] + 1.7738e-06 prot_W0T7F0 [cytoplasm] → H+ [lipid particle] + oleate [lipid particle] + 1-acylglycerophosphocholine (18:1) [lipid particle]
   Genes: W0T7F0_KLUMD

830. PE phospholipase A2 (1-16:0, 2-16:1), lipid particle (No1) (r_3324No1)
   H2O [lipid particle] + phosphatidylethanolamine (1-16:0, 2-16:1) [lipid particle] + 1.7738e-06 prot_W0T7F0 [cytoplasm] → H+ [lipid particle] + palmitoleate [lipid particle] + 1-acylglycerophosphoethanolamine (16:0) [lipid particle]
   Genes: W0T7F0_KLUMD

831. PE phospholipase A2 (1-16:1, 2-16:1), lipid particle (No1) (r_3325No1)
   H2O [lipid particle] + phosphatidylethanolamine (1-16:1, 2-16:1) [lipid particle] + 1.7738e-06 prot_W0T7F0 [cytoplasm] → H+ [lipid particle] + palmitoleate [lipid particle] + 1-acylglycerophosphoethanolamine (16:1) [lipid particle]
   Genes: W0T7F0_KLUMD

832. PE phospholipase A2 (1-18:0, 2-16:1), lipid particle (No1) (r_3326No1)
   H2O [lipid particle] + phosphatidylethanolamine (1-18:0, 2-16:1) [lipid particle] + 1.7738e-06 prot_W0T7F0 [cytoplasm] → H+ [lipid particle] + palmitoleate [lipid particle] + 1-acylglycerophosphoethanolamine (18:0) [lipid particle]
   Genes: W0T7F0_KLUMD

833. PE phospholipase A2 (1-18:1, 2-16:1), lipid particle (No1) (r_3327No1)
   H2O [lipid particle] + phosphatidylethanolamine (1-18:1, 2-16:1) [lipid particle] + 1.7738e-06 prot_W0T7F0 [cytoplasm] → H+ [lipid particle] + palmitoleate [lipid particle] + 1-acylglycerophosphoethanolamine (18:1) [lipid particle]
   Genes: W0T7F0_KLUMD

834. PE phospholipase A2 (1-16:0, 2-18:1), lipid particle (No1) (r_3328No1)
   H2O [lipid particle] + phosphatidylethanolamine (1-16:0, 2-18:1) [lipid particle] + 1.7738e-06 prot_W0T7F0 [cytoplasm] → H+ [lipid particle] + oleate [lipid particle] + 1-acylglycerophosphoethanolamine (16:0) [lipid particle]
   Genes: W0T7F0_KLUMD

835. PE phospholipase A2 (1-16:1, 2-18:1), lipid particle (No1) (r_3329No1)
   H2O [lipid particle] + phosphatidylethanolamine (1-16:1, 2-18:1) [lipid particle] + 1.7738e-06 prot_W0T7F0 [cytoplasm] → H+ [lipid particle] + oleate [lipid particle] + 1-acylglycerophosphoethanolamine (16:1) [lipid particle]
   Genes: W0T7F0_KLUMD

836. PE phospholipase A2 (1-18:0, 2-18:1), lipid particle (No1) (r_3330No1)
   H2O [lipid particle] + phosphatidylethanolamine (1-18:0, 2-18:1) [lipid particle] + 1.7738e-06 prot_W0T7F0 [cytoplasm] → H+ [lipid particle] + oleate [lipid particle] + 1-acylglycerophosphoethanolamine (18:0) [lipid particle]
   Genes: W0T7F0_KLUMD

837. PE phospholipase A2 (1-18:1, 2-18:1), lipid particle (No1) (r_3331No1)
   H2O [lipid particle] + phosphatidylethanolamine (1-18:1, 2-18:1) [lipid particle] + 1.7738e-06 prot_W0T7F0 [cytoplasm] → H+ [lipid particle] + oleate [lipid particle] + 1-acylglycerophosphoethanolamine (18:1) [lipid particle]
   Genes: W0T7F0_KLUMD

838. isocitrate lyase (r_0662), EC 4.1.3.1, 4.1.3.30
   isocitrate → glyoxylate + succinate  (cytoplasm)
   Genes: W0TEG0_KLUMD

839. UDPglucose 4-epimerase (r_1070), EC 5.1.3.2, 5.1.3.3
   UDP-D-glucose → UDP-D-galactose  (cytoplasm)
   Genes: W0T5V9_KLUMD

840. UDPglucose 4-epimerase (reversible) (r_1070_REV), EC 5.1.3.2, 5.1.3.3
   UDP-D-galactose → UDP-D-glucose  (cytoplasm)
   Genes: W0T5V9_KLUMD

841. cis-prenyltransferase step 01 (arm) (arm_r_0281)
   farnesyl diphosphate + isopentenyl diphosphate → pmet_r_0281  (lipid particle)
   Genes: W0TF31_KLUMD or W0T6Z6_KLUMD

842. cis-prenyltransferase step 01 (No1) (r_0281No1)
   pmet_r_0281 [lipid particle] + 8.4175e-05 prot_W0TF31 [cytoplasm] → diphosphate [lipid particle] + geranylgeranyl diphosphate [lipid particle]
   Genes: W0TF31_KLUMD

843. cis-prenyltransferase step 02 (arm) (arm_r_0282)
   geranylgeranyl diphosphate + isopentenyl diphosphate → pmet_r_0282  (lipid particle)
   Genes: W0TF31_KLUMD or W0T6Z6_KLUMD

844. cis-prenyltransferase step 02 (No1) (r_0282No1)
   0.00081699 prot_W0TF31 [cytoplasm] + pmet_r_0282 [lipid particle] → diphosphate [lipid particle] + pentaprenyl diphosphate [lipid particle]
   Genes: W0TF31_KLUMD

845. cis-prenyltransferase step 03 (arm) (arm_r_0283)
   isopentenyl diphosphate + pentaprenyl diphosphate → pmet_r_0283  (lipid particle)
   Genes: W0TF31_KLUMD or W0T6Z6_KLUMD

846. cis-prenyltransferase step 03 (No1) (r_0283No1)
   0.0075075 prot_W0TF31 [cytoplasm] + pmet_r_0283 [lipid particle] → diphosphate [lipid particle] + hexaprenyl diphosphate [lipid particle]
   Genes: W0TF31_KLUMD

847. cis-prenyltransferase step 04 (arm) (arm_r_0284)
   hexaprenyl diphosphate + isopentenyl diphosphate → pmet_r_0284  (lipid particle)
   Genes: W0TF31_KLUMD or W0T6Z6_KLUMD

848. cis-prenyltransferase step 04 (No1) (r_0284No1)
   0.0075075 prot_W0TF31 [cytoplasm] + pmet_r_0284 [lipid particle] → diphosphate [lipid particle] + heptaprenyl diphosphate [lipid particle]
   Genes: W0TF31_KLUMD

849. cis-prenyltransferase step 05 (arm) (arm_r_0285)
   heptaprenyl diphosphate + isopentenyl diphosphate → pmet_r_0285  (lipid particle)
   Genes: W0TF31_KLUMD or W0T6Z6_KLUMD

850. cis-prenyltransferase step 05 (No1) (r_0285No1)
   0.0075075 prot_W0TF31 [cytoplasm] + pmet_r_0285 [lipid particle] → diphosphate [lipid particle] + octaprenyl diphosphate [lipid particle]
   Genes: W0TF31_KLUMD

851. cis-prenyltransferase step 06 (arm) (arm_r_0286)
   isopentenyl diphosphate + octaprenyl diphosphate → pmet_r_0286  (lipid particle)
   Genes: W0TF31_KLUMD or W0T6Z6_KLUMD

852. cis-prenyltransferase step 06 (No1) (r_0286No1)
   0.0075075 prot_W0TF31 [cytoplasm] + pmet_r_0286 [lipid particle] → diphosphate [lipid particle] + nonaprenyl diphosphate [lipid particle]
   Genes: W0TF31_KLUMD

853. cis-prenyltransferase step 07 (arm) (arm_r_0287)
   isopentenyl diphosphate + nonaprenyl diphosphate → pmet_r_0287  (lipid particle)
   Genes: W0TF31_KLUMD or W0T6Z6_KLUMD

854. cis-prenyltransferase step 07 (No1) (r_0287No1)
   0.0075075 prot_W0TF31 [cytoplasm] + pmet_r_0287 [lipid particle] → decaprenyl diphosphate [lipid particle] + diphosphate [lipid particle]
   Genes: W0TF31_KLUMD

855. cis-prenyltransferase step 08 (arm) (arm_r_0288)
   decaprenyl diphosphate + isopentenyl diphosphate → pmet_r_0288  (lipid particle)
   Genes: W0TF31_KLUMD or W0T6Z6_KLUMD

856. cis-prenyltransferase step 08 (No1) (r_0288No1)
   0.0075075 prot_W0TF31 [cytoplasm] + pmet_r_0288 [lipid particle] → diphosphate [lipid particle] + undecaprenyl diphosphate [lipid particle]
   Genes: W0TF31_KLUMD

857. cis-prenyltransferase step 09 (arm) (arm_r_0289)
   isopentenyl diphosphate + undecaprenyl diphosphate → pmet_r_0289  (lipid particle)
   Genes: W0TF31_KLUMD or W0T6Z6_KLUMD

858. cis-prenyltransferase step 09 (No1) (r_0289No1)
   0.0075075 prot_W0TF31 [cytoplasm] + pmet_r_0289 [lipid particle] → diphosphate [lipid particle] + dodecaprenyl diphosphate [lipid particle]
   Genes: W0TF31_KLUMD

859. cis-prenyltransferase step 10 (arm) (arm_r_0290)
   dodecaprenyl diphosphate + isopentenyl diphosphate → pmet_r_0290  (lipid particle)
   Genes: W0TF31_KLUMD or W0T6Z6_KLUMD

860. cis-prenyltransferase step 10 (No1) (r_0290No1)
   0.0075075 prot_W0TF31 [cytoplasm] + pmet_r_0290 [lipid particle] → diphosphate [lipid particle] + tridecaprenyl diphosphate [lipid particle]
   Genes: W0TF31_KLUMD

861. cis-prenyltransferase step 11 (arm) (arm_r_0291)
   isopentenyl diphosphate + tridecaprenyl diphosphate → pmet_r_0291  (lipid particle)
   Genes: W0TF31_KLUMD or W0T6Z6_KLUMD

862. cis-prenyltransferase step 11 (No1) (r_0291No1)
   0.0075075 prot_W0TF31 [cytoplasm] + pmet_r_0291 [lipid particle] → diphosphate [lipid particle] + tetradecaprenyl diphosphate [lipid particle]
   Genes: W0TF31_KLUMD

863. cis-prenyltransferase step 12 (arm) (arm_r_0292)
   isopentenyl diphosphate + tetradecaprenyl diphosphate → pmet_r_0292  (lipid particle)
   Genes: W0TF31_KLUMD or W0T6Z6_KLUMD

864. cis-prenyltransferase step 12 (No1) (r_0292No1)
   0.0075075 prot_W0TF31 [cytoplasm] + pmet_r_0292 [lipid particle] → diphosphate [lipid particle] + pentadecaprenyl diphosphate [lipid particle]
   Genes: W0TF31_KLUMD

865. cis-prenyltransferase step 13 (arm) (arm_r_0293)
   isopentenyl diphosphate + pentadecaprenyl diphosphate → pmet_r_0293  (lipid particle)
   Genes: W0TF31_KLUMD or W0T6Z6_KLUMD

866. cis-prenyltransferase step 13 (No1) (r_0293No1)
   0.0075075 prot_W0TF31 [cytoplasm] + pmet_r_0293 [lipid particle] → diphosphate [lipid particle] + hexadecaprenyl diphosphate [lipid particle]
   Genes: W0TF31_KLUMD

867. cis-prenyltransferase step 14 (arm) (arm_r_0294)
   hexadecaprenyl diphosphate + isopentenyl diphosphate → pmet_r_0294  (lipid particle)
   Genes: W0TF31_KLUMD or W0T6Z6_KLUMD

868. cis-prenyltransferase step 14 (No1) (r_0294No1)
   0.0075075 prot_W0TF31 [cytoplasm] + pmet_r_0294 [lipid particle] → diphosphate [lipid particle] + heptadecaprenyl diphosphate [lipid particle]
   Genes: W0TF31_KLUMD

869. cis-prenyltransferase step 15 (arm) (arm_r_0295)
   heptadecaprenyl diphosphate + isopentenyl diphosphate → pmet_r_0295  (lipid particle)
   Genes: W0TF31_KLUMD or W0T6Z6_KLUMD

870. cis-prenyltransferase step 15 (No1) (r_0295No1)
   0.0075075 prot_W0TF31 [cytoplasm] + pmet_r_0295 [lipid particle] → diphosphate [lipid particle] + octadecaprenyl diphosphate [lipid particle]
   Genes: W0TF31_KLUMD

871. cis-prenyltransferase step 16 (arm) (arm_r_0296)
   isopentenyl diphosphate + octadecaprenyl diphosphate → pmet_r_0296  (lipid particle)
   Genes: W0TF31_KLUMD or W0T6Z6_KLUMD

872. cis-prenyltransferase step 16 (No1) (r_0296No1)
   0.0075075 prot_W0TF31 [cytoplasm] + pmet_r_0296 [lipid particle] → diphosphate [lipid particle] + nonadecaprenyl diphosphate [lipid particle]
   Genes: W0TF31_KLUMD

873. cis-prenyltransferase step 17 (arm) (arm_r_0297)
   isopentenyl diphosphate + nonadecaprenyl diphosphate → pmet_r_0297  (lipid particle)
   Genes: W0TF31_KLUMD or W0T6Z6_KLUMD

874. cis-prenyltransferase step 17 (No1) (r_0297No1)
   0.0075075 prot_W0TF31 [cytoplasm] + pmet_r_0297 [lipid particle] → diphosphate [lipid particle] + icosaprenyl diphosphate [lipid particle]
   Genes: W0TF31_KLUMD

875. cis-prenyltransferase step 18 (arm) (arm_r_0298)
   icosaprenyl diphosphate + isopentenyl diphosphate → pmet_r_0298  (lipid particle)
   Genes: W0TF31_KLUMD or W0T6Z6_KLUMD

876. cis-prenyltransferase step 18 (No1) (r_0298No1)
   0.0075075 prot_W0TF31 [cytoplasm] + pmet_r_0298 [lipid particle] → diphosphate [lipid particle] + henicosaprenyl diphosphate [lipid particle]
   Genes: W0TF31_KLUMD

877. cis-prenyltransferase step 19 (arm) (arm_r_0299)
   henicosaprenyl diphosphate + isopentenyl diphosphate → pmet_r_0299  (lipid particle)
   Genes: W0TF31_KLUMD or W0T6Z6_KLUMD

878. cis-prenyltransferase step 19 (No1) (r_0299No1)
   0.0075075 prot_W0TF31 [cytoplasm] + pmet_r_0299 [lipid particle] → diphosphate [lipid particle] + docosaprenyl diphosphate [lipid particle]
   Genes: W0TF31_KLUMD

879. cis-prenyltransferase step 19 (No2) (r_0299No2)
   0.0075075 prot_W0T6Z6 [cytoplasm] + pmet_r_0299 [lipid particle] → diphosphate [lipid particle] + docosaprenyl diphosphate [lipid particle]
   Genes: W0T6Z6_KLUMD

880. cis-prenyltransferase step 18 (No2) (r_0298No2)
   0.0075075 prot_W0T6Z6 [cytoplasm] + pmet_r_0298 [lipid particle] → diphosphate [lipid particle] + henicosaprenyl diphosphate [lipid particle]
   Genes: W0T6Z6_KLUMD

881. cis-prenyltransferase step 17 (No2) (r_0297No2)
   0.0075075 prot_W0T6Z6 [cytoplasm] + pmet_r_0297 [lipid particle] → diphosphate [lipid particle] + icosaprenyl diphosphate [lipid particle]
   Genes: W0T6Z6_KLUMD

882. cis-prenyltransferase step 16 (No2) (r_0296No2)
   0.0075075 prot_W0T6Z6 [cytoplasm] + pmet_r_0296 [lipid particle] → diphosphate [lipid particle] + nonadecaprenyl diphosphate [lipid particle]
   Genes: W0T6Z6_KLUMD

883. cis-prenyltransferase step 15 (reversible) (arm) (arm_r_0295_REV)
   diphosphate + octadecaprenyl diphosphate → pmet_r_0295_REV  (lipid particle)
   Genes: W0TF31_KLUMD or W0T6Z6_KLUMD

884. cis-prenyltransferase step 15 (reversible) (No1) (r_0295_REVNo1)
   8.4175e-05 prot_W0TF31 [cytoplasm] + pmet_r_0295_REV [lipid particle] → heptadecaprenyl diphosphate [lipid particle] + isopentenyl diphosphate [lipid particle]
   Genes: W0TF31_KLUMD

885. cis-prenyltransferase step 14 (reversible) (arm) (arm_r_0294_REV)
   diphosphate + heptadecaprenyl diphosphate → pmet_r_0294_REV  (lipid particle)
   Genes: W0TF31_KLUMD or W0T6Z6_KLUMD

886. cis-prenyltransferase step 14 (reversible) (No1) (r_0294_REVNo1)
   8.4175e-05 prot_W0TF31 [cytoplasm] + pmet_r_0294_REV [lipid particle] → hexadecaprenyl diphosphate [lipid particle] + isopentenyl diphosphate [lipid particle]
   Genes: W0TF31_KLUMD

887. cis-prenyltransferase step 14 (reversible) (No2) (r_0294_REVNo2)
   8.4175e-05 prot_W0T6Z6 [cytoplasm] + pmet_r_0294_REV [lipid particle] → hexadecaprenyl diphosphate [lipid particle] + isopentenyl diphosphate [lipid particle]
   Genes: W0T6Z6_KLUMD

888. cis-prenyltransferase step 15 (reversible) (No2) (r_0295_REVNo2)
   8.4175e-05 prot_W0T6Z6 [cytoplasm] + pmet_r_0295_REV [lipid particle] → heptadecaprenyl diphosphate [lipid particle] + isopentenyl diphosphate [lipid particle]
   Genes: W0T6Z6_KLUMD

889. cis-prenyltransferase step 15 (No2) (r_0295No2)
   0.0075075 prot_W0T6Z6 [cytoplasm] + pmet_r_0295 [lipid particle] → diphosphate [lipid particle] + octadecaprenyl diphosphate [lipid particle]
   Genes: W0T6Z6_KLUMD

890. cis-prenyltransferase step 14 (No2) (r_0294No2)
   0.0075075 prot_W0T6Z6 [cytoplasm] + pmet_r_0294 [lipid particle] → diphosphate [lipid particle] + heptadecaprenyl diphosphate [lipid particle]
   Genes: W0T6Z6_KLUMD

891. cis-prenyltransferase step 13 (No2) (r_0293No2)
   0.0075075 prot_W0T6Z6 [cytoplasm] + pmet_r_0293 [lipid particle] → diphosphate [lipid particle] + hexadecaprenyl diphosphate [lipid particle]
   Genes: W0T6Z6_KLUMD

892. cis-prenyltransferase step 12 (No2) (r_0292No2)
   0.0075075 prot_W0T6Z6 [cytoplasm] + pmet_r_0292 [lipid particle] → diphosphate [lipid particle] + pentadecaprenyl diphosphate [lipid particle]
   Genes: W0T6Z6_KLUMD

893. cis-prenyltransferase step 11 (No2) (r_0291No2)
   0.0075075 prot_W0T6Z6 [cytoplasm] + pmet_r_0291 [lipid particle] → diphosphate [lipid particle] + tetradecaprenyl diphosphate [lipid particle]
   Genes: W0T6Z6_KLUMD

894. cis-prenyltransferase step 10 (No2) (r_0290No2)
   0.0075075 prot_W0T6Z6 [cytoplasm] + pmet_r_0290 [lipid particle] → diphosphate [lipid particle] + tridecaprenyl diphosphate [lipid particle]
   Genes: W0T6Z6_KLUMD

895. cis-prenyltransferase step 09 (No2) (r_0289No2)
   0.0075075 prot_W0T6Z6 [cytoplasm] + pmet_r_0289 [lipid particle] → diphosphate [lipid particle] + dodecaprenyl diphosphate [lipid particle]
   Genes: W0T6Z6_KLUMD

896. cis-prenyltransferase step 08 (No2) (r_0288No2)
   0.0075075 prot_W0T6Z6 [cytoplasm] + pmet_r_0288 [lipid particle] → diphosphate [lipid particle] + undecaprenyl diphosphate [lipid particle]
   Genes: W0T6Z6_KLUMD

897. cis-prenyltransferase step 07 (No2) (r_0287No2)
   0.0075075 prot_W0T6Z6 [cytoplasm] + pmet_r_0287 [lipid particle] → decaprenyl diphosphate [lipid particle] + diphosphate [lipid particle]
   Genes: W0T6Z6_KLUMD

898. cis-prenyltransferase step 06 (No2) (r_0286No2)
   0.0075075 prot_W0T6Z6 [cytoplasm] + pmet_r_0286 [lipid particle] → diphosphate [lipid particle] + nonaprenyl diphosphate [lipid particle]
   Genes: W0T6Z6_KLUMD

899. cis-prenyltransferase step 05 (No2) (r_0285No2)
   0.0075075 prot_W0T6Z6 [cytoplasm] + pmet_r_0285 [lipid particle] → diphosphate [lipid particle] + octaprenyl diphosphate [lipid particle]
   Genes: W0T6Z6_KLUMD

900. cis-prenyltransferase step 04 (No2) (r_0284No2)
   0.0075075 prot_W0T6Z6 [cytoplasm] + pmet_r_0284 [lipid particle] → diphosphate [lipid particle] + heptaprenyl diphosphate [lipid particle]
   Genes: W0T6Z6_KLUMD

901. cis-prenyltransferase step 03 (No2) (r_0283No2)
   0.0075075 prot_W0T6Z6 [cytoplasm] + pmet_r_0283 [lipid particle] → diphosphate [lipid particle] + hexaprenyl diphosphate [lipid particle]
   Genes: W0T6Z6_KLUMD

902. cis-prenyltransferase step 02 (No2) (r_0282No2)
   0.00081699 prot_W0T6Z6 [cytoplasm] + pmet_r_0282 [lipid particle] → diphosphate [lipid particle] + pentaprenyl diphosphate [lipid particle]
   Genes: W0T6Z6_KLUMD

903. cis-prenyltransferase step 01 (No2) (r_0281No2)
   pmet_r_0281 [lipid particle] + 8.4175e-05 prot_W0T6Z6 [cytoplasm] → diphosphate [lipid particle] + geranylgeranyl diphosphate [lipid particle]
   Genes: W0T6Z6_KLUMD

904. citrate to cis-aconitate(3-), cytoplasmic (arm) (arm_r_0303)
   citrate → pmet_r_0303  (cytoplasm)
   Genes: W0T7K6_KLUMD or W0T2Z0_KLUMD

905. citrate to cis-aconitate(3-), cytoplasmic (No1) (r_0303No1)
   1.382e-10 prot_W0T7K6 + pmet_r_0303 → cis-aconitate + H2O  (cytoplasm)
   Genes: W0T7K6_KLUMD

906. cis-aconitate(3-) to isocitrate (arm) (arm_r_2305)
   cis-aconitate + H2O → pmet_r_2305  (cytoplasm)
   Genes: W0T7K6_KLUMD or W0T2Z0_KLUMD

907. cis-aconitate(3-) to isocitrate (No1) (r_2305No1)
   1.382e-10 prot_W0T7K6 + pmet_r_2305 → isocitrate  (cytoplasm)
   Genes: W0T7K6_KLUMD

908. cis-aconitate(3-) to isocitrate (reversible) (arm) (arm_r_2305_REV)
   isocitrate → pmet_r_2305_REV  (cytoplasm)
   Genes: W0T7K6_KLUMD or W0T2Z0_KLUMD

909. cis-aconitate(3-) to isocitrate (reversible) (No1) (r_2305_REVNo1)
   1.382e-10 prot_W0T7K6 + pmet_r_2305_REV → cis-aconitate + H2O  (cytoplasm)
   Genes: W0T7K6_KLUMD

910. citrate to cis-aconitate(3-), cytoplasmic (reversible) (arm) (arm_r_0303_REV)
   cis-aconitate + H2O → pmet_r_0303_REV  (cytoplasm)
   Genes: W0T7K6_KLUMD or W0T2Z0_KLUMD

911. citrate to cis-aconitate(3-), cytoplasmic (reversible) (No1) (r_0303_REVNo1)
   1.382e-10 prot_W0T7K6 + pmet_r_0303_REV → citrate  (cytoplasm)
   Genes: W0T7K6_KLUMD

912. citrate to cis-aconitate(3-), cytoplasmic (reversible) (No2) (r_0303_REVNo2)
   1.382e-10 prot_W0T2Z0 + pmet_r_0303_REV → citrate  (cytoplasm)
   Genes: W0T2Z0_KLUMD

913. cis-aconitate(3-) to isocitrate (reversible) (No2) (r_2305_REVNo2)
   1.382e-10 prot_W0T2Z0 + pmet_r_2305_REV → cis-aconitate + H2O  (cytoplasm)
   Genes: W0T2Z0_KLUMD

914. cis-aconitate(3-) to isocitrate (No2) (r_2305No2)
   1.382e-10 prot_W0T2Z0 + pmet_r_2305 → isocitrate  (cytoplasm)
   Genes: W0T2Z0_KLUMD

915. citrate to cis-aconitate(3-), cytoplasmic (No2) (r_0303No2)
   1.382e-10 prot_W0T2Z0 + pmet_r_0303 → cis-aconitate + H2O  (cytoplasm)
   Genes: W0T2Z0_KLUMD

916. glycerol-3-phosphate dehydrogenase (fad) (No1) (r_0490No1)
   FAD [mitochondrion] + glycerol 3-phosphate [mitochondrion] + 7.6628e-05 prot_W0T8R1 [cytoplasm] → dihydroxyacetone phosphate [mitochondrion] + FADH2 [mitochondrion]
   Genes: W0T8R1_KLUMD

917. glycerol-3-phosphate dehydrogenase (NAD) (No1) (r_0492No1)
   dihydroxyacetone phosphate [mitochondrion] + H+ [mitochondrion] + NADH [mitochondrion] + 7.1225e-08 prot_W0T4T5 [cytoplasm] → glycerol 3-phosphate [mitochondrion] + NAD [mitochondrion]
   Genes: W0T4T5_KLUMD

918. itaconate-CoA ligase (ADP-forming) (No1) (r_0668No1)
   ATP [mitochondrion] + CoA [mitochondrion] + itaconate [mitochondrion] + 4.7241e-06 prot_W0T4J0 [cytoplasm] + 4.7241e-06 prot_W0T883 [cytoplasm] → ADP [mitochondrion] + itaconyl-CoA [mitochondrion] + phosphate [mitochondrion]
   Genes: W0T4J0_KLUMD and W0T883_KLUMD

919. itaconate-CoA ligase (ADP-forming) (reversible) (No1) (r_0668_REVNo1)
   ADP [mitochondrion] + itaconyl-CoA [mitochondrion] + phosphate [mitochondrion] + 1.2626e-05 prot_W0T4J0 [cytoplasm] + 1.2626e-05 prot_W0T883 [cytoplasm] → ATP [mitochondrion] + CoA [mitochondrion] + itaconate [mitochondrion]
   Genes: W0T4J0_KLUMD and W0T883_KLUMD

920. nucleoside diphosphate kinase (No1) (r_0802No1)
   ATP + dIDP + 1.3323e-07 prot_W0T4F5 → ADP + dITP  (cytoplasm)
   Genes: W0T4F5_KLUMD

921. nucleoside diphosphate kinase (reversible) (No1) (r_0802_REVNo1)
   ADP + dITP + 2.0886e-05 prot_W0T4F5 → ATP + dIDP  (cytoplasm)
   Genes: W0T4F5_KLUMD

922. nucleoside diphosphate kinase (No1) (r_0803No1)
   ATP + dUDP + 1.3323e-07 prot_W0T4F5 → ADP + dUTP  (cytoplasm)
   Genes: W0T4F5_KLUMD

923. nucleoside diphosphate kinase (reversible) (No1) (r_0803_REVNo1)
   ADP + dUTP + 2.0886e-05 prot_W0T4F5 → ATP + dUDP  (cytoplasm)
   Genes: W0T4F5_KLUMD

924. guanosine phosphorylase (No1) (r_0950No1)
   guanosine [mitochondrion] + phosphate [mitochondrion] + 4.7081e-06 prot_W0TEM5 [cytoplasm] → alpha-D-ribose 1-phosphate(2-) [mitochondrion] + guanine [mitochondrion]
   Genes: W0TEM5_KLUMD

925. guanosine phosphorylase (reversible) (No1) (r_0950_REVNo1)
   alpha-D-ribose 1-phosphate(2-) [mitochondrion] + guanine [mitochondrion] + 1.7581e-06 prot_W0TEM5 [cytoplasm] → guanosine [mitochondrion] + phosphate [mitochondrion]
   Genes: W0TEM5_KLUMD

926. CDP-diacylglycerol synthase (1-16:0, 2-16:1), mitochondrial membrane (No1) (r_2440No1)
   phosphatidate (1-16:0, 2-16:1) [mitochondrial membrane] + CTP [mitochondrial membrane] + H+ [mitochondrial membrane] + 3.1141e-05 prot_W0TFG2 [cytoplasm] → diphosphate [mitochondrial membrane] + CDP-diacylglycerol (1-16:0, 2-16:1) [mitochondrial membrane]
   Genes: W0TFG2_KLUMD

927. CDP-diacylglycerol synthase (1-16:0, 2-16:1), mitochondrial membrane (reversible) (No1) (r_2440_REVNo1)
   diphosphate [mitochondrial membrane] + CDP-diacylglycerol (1-16:0, 2-16:1) [mitochondrial membrane] + 3.1141e-05 prot_W0TFG2 [cytoplasm] → phosphatidate (1-16:0, 2-16:1) [mitochondrial membrane] + CTP [mitochondrial membrane] + H+ [mitochondrial membrane]
   Genes: W0TFG2_KLUMD

928. CDP-diacylglycerol synthase (1-16:1, 2-16:1), mitochondrial membrane (No1) (r_2441No1)
   CTP [mitochondrial membrane] + H+ [mitochondrial membrane] + phosphatidate (1-16:1, 2-16:1) [mitochondrial membrane] + 3.1141e-05 prot_W0TFG2 [cytoplasm] → diphosphate [mitochondrial membrane] + CDP-diacylglycerol (1-16:1, 2-16:1) [mitochondrial membrane]
   Genes: W0TFG2_KLUMD

929. CDP-diacylglycerol synthase (1-16:1, 2-16:1), mitochondrial membrane (reversible) (No1) (r_2441_REVNo1)
   diphosphate [mitochondrial membrane] + CDP-diacylglycerol (1-16:1, 2-16:1) [mitochondrial membrane] + 3.1141e-05 prot_W0TFG2 [cytoplasm] → CTP [mitochondrial membrane] + H+ [mitochondrial membrane] + phosphatidate (1-16:1, 2-16:1) [mitochondrial membrane]
   Genes: W0TFG2_KLUMD

930. CDP-diacylglycerol synthase (1-18:0, 2-16:1), mitochondrial membrane (No1) (r_2442No1)
   CTP [mitochondrial membrane] + H+ [mitochondrial membrane] + phosphatidate (1-18:0, 2-16:1) [mitochondrial membrane] + 3.1141e-05 prot_W0TFG2 [cytoplasm] → diphosphate [mitochondrial membrane] + CDP-diacylglycerol (1-18:0, 2-16:1) [mitochondrial membrane]
   Genes: W0TFG2_KLUMD

931. CDP-diacylglycerol synthase (1-18:0, 2-16:1), mitochondrial membrane (reversible) (No1) (r_2442_REVNo1)
   diphosphate [mitochondrial membrane] + CDP-diacylglycerol (1-18:0, 2-16:1) [mitochondrial membrane] + 3.1141e-05 prot_W0TFG2 [cytoplasm] → CTP [mitochondrial membrane] + H+ [mitochondrial membrane] + phosphatidate (1-18:0, 2-16:1) [mitochondrial membrane]
   Genes: W0TFG2_KLUMD

932. CDP-diacylglycerol synthase (1-18:1, 2-16:1), mitochondrial membrane (No1) (r_2443No1)
   CTP [mitochondrial membrane] + H+ [mitochondrial membrane] + phosphatidate (1-18:1, 2-16:1) [mitochondrial membrane] + 3.1141e-05 prot_W0TFG2 [cytoplasm] → diphosphate [mitochondrial membrane] + CDP-diacylglycerol (1-18:1, 2-16:1) [mitochondrial membrane]
   Genes: W0TFG2_KLUMD

933. CDP-diacylglycerol synthase (1-18:1, 2-16:1), mitochondrial membrane (reversible) (No1) (r_2443_REVNo1)
   diphosphate [mitochondrial membrane] + CDP-diacylglycerol (1-18:1, 2-16:1) [mitochondrial membrane] + 3.1141e-05 prot_W0TFG2 [cytoplasm] → CTP [mitochondrial membrane] + H+ [mitochondrial membrane] + phosphatidate (1-18:1, 2-16:1) [mitochondrial membrane]
   Genes: W0TFG2_KLUMD

934. CDP-diacylglycerol synthase (1-16:0, 2-18:1), mitochondrial membrane (No1) (r_2444No1)
   CTP [mitochondrial membrane] + H+ [mitochondrial membrane] + phosphatidate (1-16:0, 2-18:1) [mitochondrial membrane] + 3.1141e-05 prot_W0TFG2 [cytoplasm] → diphosphate [mitochondrial membrane] + CDP-diacylglycerol (1-16:0, 2-18:1) [mitochondrial membrane]
   Genes: W0TFG2_KLUMD

935. CDP-diacylglycerol synthase (1-16:0, 2-18:1), mitochondrial membrane (reversible) (No1) (r_2444_REVNo1)
   diphosphate [mitochondrial membrane] + CDP-diacylglycerol (1-16:0, 2-18:1) [mitochondrial membrane] + 3.1141e-05 prot_W0TFG2 [cytoplasm] → CTP [mitochondrial membrane] + H+ [mitochondrial membrane] + phosphatidate (1-16:0, 2-18:1) [mitochondrial membrane]
   Genes: W0TFG2_KLUMD

936. CDP-diacylglycerol synthase (1-16:1, 2-18:1), mitochondrial membrane (No1) (r_2445No1)
   CTP [mitochondrial membrane] + H+ [mitochondrial membrane] + phosphatidate (1-16:1, 2-18:1) [mitochondrial membrane] + 3.1141e-05 prot_W0TFG2 [cytoplasm] → diphosphate [mitochondrial membrane] + CDP-diacylglycerol (1-16:1, 2-18:1) [mitochondrial membrane]
   Genes: W0TFG2_KLUMD

937. CDP-diacylglycerol synthase (1-16:1, 2-18:1), mitochondrial membrane (reversible) (No1) (r_2445_REVNo1)
   diphosphate [mitochondrial membrane] + CDP-diacylglycerol (1-16:1, 2-18:1) [mitochondrial membrane] + 3.1141e-05 prot_W0TFG2 [cytoplasm] → CTP [mitochondrial membrane] + H+ [mitochondrial membrane] + phosphatidate (1-16:1, 2-18:1) [mitochondrial membrane]
   Genes: W0TFG2_KLUMD